Isopentenyl diphosphate biosynthesis via DXP pathway in Aliishimia ponticola

Class: Isoprenoid biosynthesis. Proteins placed by automatic annotation (unreviewed entries).

Sub-pathway: isopentenyl diphosphate from 1-deoxy-D-xylulose 5-phosphate
Step 1 of 6: 1-deoxy-D-xylulose-5-phosphate reductoisomerase (EC 1.1.1.267). Genes: dxr (E4Z66_02110, A0A4S4NFL0)
  2-C-methyl-D-erythritol 4-phosphate + NADP(+) = 1-deoxy-D-xylulose 5-phosphate + NADPH + H(+) [RHEA:13717]
Step 3 of 6: 4-(cytidine 5'-diphospho)-2-C-methyl-D-erythritol kinase (EC 2.7.1.148). Genes: ispE (E4Z66_08405, A0A4S4NC21)
  4-CDP-2-C-methyl-D-erythritol + ATP = 4-CDP-2-C-methyl-D-erythritol 2-phosphate + ADP + H(+) [RHEA:18437]
Step 4 of 6: 2-C-methyl-D-erythritol 2,4-cyclodiphosphate synthase (EC 4.6.1.12); 2-C-methyl-D-erythritol 4-phosphate cytidylyltransferase (EC 2.7.7.60). Genes: ispDF (E4Z66_04020, A0A4S4NR98)
  4-CDP-2-C-methyl-D-erythritol 2-phosphate = 2-C-methyl-D-erythritol 2,4-cyclic diphosphate + CMP [RHEA:23864]
  2-C-methyl-D-erythritol 4-phosphate + CTP + H(+) = 4-CDP-2-C-methyl-D-erythritol + diphosphate [RHEA:13429]
Step 5 of 6: (E)-4-hydroxy-3-methylbut-2-enyl-diphosphate synthase (flavodoxin) (EC 1.17.7.3). Genes: ispG (E4Z66_05200, A0A4S4NJ68)
  (2E)-4-hydroxy-3-methylbut-2-enyl diphosphate + oxidized [flavodoxin] + H2O + 2 H(+) = 2-C-methyl-D-erythritol 2,4-cyclic diphosphate + reduced [flavodoxin] [RHEA:43604]
Step 6 of 6: 4-hydroxy-3-methylbut-2-enyl diphosphate reductase (EC 1.17.7.4). Genes: ispH (E4Z66_14605, A0A4S4NG74)
  dimethylallyl diphosphate + 2 oxidized [2Fe-2S]-[ferredoxin] + H2O = (2E)-4-hydroxy-3-methylbut-2-enyl diphosphate + 2 reduced [2Fe-2S]-[ferredoxin] + 2 H(+) [RHEA:24825]
  isopentenyl diphosphate + 2 oxidized [2Fe-2S]-[ferredoxin] + H2O = (2E)-4-hydroxy-3-methylbut-2-enyl diphosphate + 2 reduced [2Fe-2S]-[ferredoxin] + 2 H(+) [RHEA:24488]
